Pentose phosphate pathway in unclassified Roseburia (metagenomic species pangenome msp_0371)
Subsystem of Gut microbiome atlas model msp_0371, a genome-scale metabolic model of unclassified Roseburia (metagenomic species pangenome msp_0371). It holds 17 reactions.
The model file names no subsystems; reactions are grouped by the subsystem or pathway that their identifiers have in BiGG, VMH, KEGG or MetaCyc, so a group may be only a fragment of its pathway.

1. ATP:D-ribose 5-phosphotransferase, EC 2.7.1.15
   ATP + D-Ribose → ADP + ribose-5-phosphate  (cytosol)

2. ATP:D-ribose-5-phosphate pyrophosphotransferase, EC 2.7.6.1
   ATP + ribose-5-phosphate → AMP + PRPP  (cytosol)

3. D-Ribose-5-phosphate ketol-isomerase, EC 5.3.1.6
   ribose-5-phosphate ⇌ D-Ribulose5-phosphate  (cytosol)

4. D-Ribulose-5-phosphate 3-epimerase, EC 5.1.3.1
   D-Ribulose5-phosphate ⇌ D-Xylulose5-phosphate  (cytosol)

5. D-Ribose 1,5-phosphomutase, EC 5.4.2.2, 5.4.2.7
   Ribose 1-phosphate ⇌ ribose-5-phosphate  (cytosol)

6. beta-D-Glucose:NAD+ 1-oxoreductase, EC 1.1.1.47
   NAD + beta-D-Glucose ⇌ NADH + H+ + Gluconolactone  (cytosol)

7. beta-D-Glucose:NADP+ 1-oxoreductase, EC 1.1.1.47
   NADP + beta-D-Glucose ⇌ NADPH + H+ + Gluconolactone  (cytosol)

8. D-gluconate hydro-lyase, EC 4.2.1.39
   GLCN → H2O + 2-keto-3-deoxygluconate  (cytosol)

9. ATP:2-dehydro-3-deoxy-D-gluconate 6-phosphotransferase, EC 2.7.1.45
   ATP + 2-keto-3-deoxygluconate → ADP + 2-Keto-3-deoxy-6-phosphogluconate  (cytosol)

10. 2-dehydro-3-deoxy-D-gluconate-6-phosphate, EC 4.1.2.14
   2-Keto-3-deoxy-6-phosphogluconate ⇌ Pyruvate + Glyceraldehyde3-phosphate  (cytosol)

11. 2-Deoxy-D-ribose-5-phosphate acetaldehyde-lyase, EC 4.1.2.4
   deoxyribose-5-phosphate ⇌ Acetaldehyde + Glyceraldehyde3-phosphate  (cytosol)

12. Sedoheptulose-7-phosphate:D-glyceraldehyde-3-phosphate, EC 2.2.1.1
   Glyceraldehyde3-phosphate + Sedoheptulose7-phosphate → ribose-5-phosphate + D-Xylulose5-phosphate  (cytosol)

13. Sedoheptulose-7-phosphate:D-glyceraldehyde-3-phosphate, EC 2.2.1.2
   Glyceraldehyde3-phosphate + Sedoheptulose7-phosphate ⇌ D-fructose-6-phosphate + D-Erythrose4-phosphate  (cytosol)

14. 6-Phospho-D-glucono-1,5-lactone lactonohydrolase, EC 3.1.1.31
   H2O + 6-phospho-D-glucono-1-5-lactone → H+ + 6-Phospho-D-gluconate  (cytosol)

15. 2-Deoxy-D-ribose 1-phosphate 1,5-phosphomutase, EC 5.4.2.7
   deoxyribose-1-phosphate ⇌ deoxyribose-5-phosphate  (cytosol)

16. Deoxyribokinase, EC 2.7.1.15
   ADP + deoxyribose-5-phosphate ⇌ ATP + Thyminose  (cytosol)

17. glycerate kinase, EC 2.7.1.31
   ATP + Glycerate → ADP + 2-Phospho-D-glycerate  (cytosol)